Carbohydrate-active enzymes of one genome, by CAZy family (locus or protein name [GenBank protein]).
Glycoside Hydrolases (GH) in 24 proteins; GlycosylTransferases (GT) in 23 proteins; Carbohydrate Esterases (CE) in 2 proteins; Carbohydrate-Binding Modules (CBM) in 11 proteins

GH1 (1): BW47_08670 [APT74540.1]
GH3 (2): BW47_01120 (fragment) [APT74803.1]; BW47_03740 [APT73701.1]
GH4 (1): BW47_04125 [APT73768.1]
GH13 (4): BW47_02470 [APT73491.1]; BW47_08380 [APT74483.1]; BW47_04160 [APT73771.1]; BW47_03980 [APT73742.1]
GH20 (1): BW47_06525 [APT74174.1]
GH23 (3): BW47_09440 [APT74658.1]; BW47_02555 [APT73508.1]; BW47_06965 [APT74250.1]
GH31 (1): BW47_08540 [APT74514.1]
GH36 (1): BW47_02305 [APT73467.1]
GH38 (1): BW47_05415 [APT73991.1]
GH57 (1): BW47_01825 [APT73407.1]
GH85+CBM32 (1): BW47_05440 [APT73996.1]
GH130 (2): BW47_04120 [APT73767.1]; BW47_05425 [APT73993.1]
GH191 (1): BW47_05310 [APT73971.1]
GHnc (1): BW47_07105 [APT74276.1]
GT2 (4): BW47_01210 [APT73290.1]; BW47_02755 [APT73544.1]; BW47_05715 [APT74043.1]; BW47_01205 [APT73289.1]
GT4 (8): BW47_05325 [APT73974.1]; BW47_09055 [APT74592.1]; BW47_08980 [APT74579.1]; BW47_09575 [APT74683.1]; BW47_01980 [APT74807.1]; BW47_01985 [APT73423.1]; BW47_02745 [APT73542.1]; BW47_05695 [APT74041.1]
GT5 (1): BW47_00435 [APT73160.1]
GT26 (1): BW47_07085 [APT74272.1]
GT28 (1): BW47_04785 [APT73875.1]
GT35 (1): BW47_09460 [APT74662.1]
GT51 (1): BW47_02060 [APT73436.1]
GT119 (2): BW47_03425 [APT73650.1]; BW47_05060 [APT73924.1]
GT121 (1): BW47_02420 [APT73483.1]
GTnc (3): BW47_01975 [APT73422.1]; BW47_05705 [APT74870.1]; BW47_01970 [APT73421.1]
CE9 (1): BW47_03765 [APT73706.1]
CBM41+CBM48+GH13 (1): BW47_02475 [APT73492.1]
CBM48+CBM48+GH57 (1): BW47_04330 [APT73796.1]
CBM48+GH13 (1): BW47_02920 [APT73575.1]
CBM50 (3): BW47_02910 [APT73573.1]; BW47_06430 [APT74155.1]; BW47_08260 [APT74461.1]
CBM50+CBM50 (1): BW47_01030 [APT73262.1]
CBMnc+CBM114+CE26 (1): BW47_05315 [APT73972.1]

Name of this entry: Thermosipho melanesiensis 431.